Organism: Burkholderia pseudomallei 1026b. Proteins placed by automatic annotation (unreviewed entries).

Sub-pathway: L-cysteine from L-serine
Step 2 of 2: cysteine synthase (EC 2.5.1.47). Genes: cysM (BP1026B_I0806, A0A0H3HN16)
  O-acetyl-L-serine + hydrogen sulfide = L-cysteine + acetate [RHEA:14829]

Pathway: L-cysteine biosynthesis (amino-acid biosynthesis) in Burkholderia pseudomallei 1026b.
